Heparan sulfate biosynthesis in Manacus vitellinus

Class: Glycan metabolism. Proteins placed by automatic annotation (unreviewed entries).

Member: [heparan sulfate]-glucosamine N-sulfotransferase (EC 2.8.2.8). Genes: N305_02862 (A0A093PNY2)
  alpha-D-glucosaminyl-[heparan sulfate](n) + 3'-phosphoadenylyl sulfate = N-sulfo-alpha-D-glucosaminyl-[heparan sulfate](n) + adenosine 3',5'-bisphosphate + 2 H(+) [RHEA:21980]
Member: protein xylosyltransferase (EC 2.4.2.26). Genes: N305_05674 (A0A093Q3A8), N305_09671 (A0A093Q931)
  L-seryl-[protein] + UDP-alpha-D-xylose = 3-O-(beta-D-xylosyl)-L-seryl-[protein] + UDP + H(+) [RHEA:50192]
Other members. Genes: N305_02711 (A0A093PX07), N305_11100 (A0A093Q930), N305_11101 (A0A093QM77)
